Organism: Lotus japonicus
Source: MapMan bin assignment (MapMan store resource 543)

Genes assigned to this bin (2):
- lotjagi2g1v0304600
- lotjagi5g1v0284700

MapMan bin: Lipid metabolism > sphingolipid metabolism > ceramide biosynthesis > sphingobase hydroxylase (SBH/SUR2)
Identifier: 5.4.1.3
Parent bin: Lipid metabolism > sphingolipid metabolism > ceramide biosynthesis
